Organism: Oryza sativa Kitaake
Source: MapMan bin assignment (PLAZA 5.0)

Genes assigned to this bin (2):
- OsKitaake05g132300
- OsKitaake09g040300

MapMan bin: Coenzyme metabolism > tetrapyrrol biosynthesis > heme biosynthesis and modification > ferrochelatase
Identifier: 7.12.5.1
Parent bin: Coenzyme metabolism > tetrapyrrol biosynthesis > heme biosynthesis and modification
